SNARE interactions in vesicular transport - Bufo bufo (common toad)
KEGG pathway bbuf04130
Organism: Bufo bufo (common toad) (Eukaryotes > Animals > Amphibians > Anura)
Derived from the reference map by orthology, which does not show that the pathway is active here.
Class: Genetic Information Processing > Folding, sorting and degradation

[Interactions and regulation (reference wiring, genes placed by orthology)]
* VAMP2/VAMP3 activates the complex of SNAP23 + STX1A group (STX1A, STX2, STX3, STX1B, STX4, 121009549 [STX1B_2_3]).
* VAMP4 activates the complex of SNAP23 + STX1A group.
* VAMP4 activates the complex of STX16 + STX6 + VTI1B/VTI1A.
* YKT6 activates the complex of VTI1B/VTI1A + STX8 + STX7.
* BET1L/BET1 activates the complex of SEC22B + GOSR2 + STX5.
* SEC22B activates the complex of BNIP1 + USE1 + STX18.

[Genes]
* STX1A (120994796): syntaxin 1A [K04560]
* STX2 (120988653): syntaxin-2 [K08486]
* STX3 (121004808): syntaxin-3 [K08486]
* STX1B (121008363): syntaxin-1B isoform X1 [K08486]
* 121009549: syntaxin-1B-like [K08486]
* STX19 (120994591): syntaxin 11 [K08487]
* STX11 (120998735): syntaxin 11 [K08487]
* STX7 (120981618): syntaxin-7 [K08488]
* STX16 (121003218): syntaxin 16 [K08489]
* STX5 (120980543): syntaxin 5 [K08490]
* STX17 (121001525): syntaxin 17 [K08491]
* STX18 (120990355): syntaxin 18 [K08492]
* VTI1B (120981380): vesicle transport through interaction with t-SNAREs 1 [K08493]
* VTI1A (121003237): vesicle transport through interaction with t-SNAREs 1 [K08493]
* GOSR1 (120994658): Golgi SNAP receptor complex member 1 [K08495]
* GOSR2 (121003747): Golgi SNAP receptor complex member 2 [K08496]
* BNIP1 (120978085): protein transport protein SEC20 [K08497]
* STX6 (120979067): syntaxin 6 [K08498]
* STX8 (121005025): syntaxin 8 [K08501]
* BET1L (120980351): blocked early in transport 1 [K08504]
* BET1 (121000639): blocked early in transport 1 [K08504]
* USE1 (120989404): unconventional SNARE in the endoplasmic reticulum protein 1 [K08507]
* SNAP23 (120981689): synaptosomal-associated protein 23 [K08508]
* SNAP29 (120988712): synaptosomal-associated protein 29 [K08509]
* VAMP8 (120986145): vesicle-associated membrane protein 8 [K08512]
* VAMP4 (120979398): vesicle-associated membrane protein 4 [K08513]
* 120986147: vesicle-associated membrane protein 5 [K08514]
* VAMP7 (120977262): vesicle-associated membrane protein 7 [K08515]
* YKT6 (120986173): synaptobrevin homolog YKT6 [K08516]
* SEC22B (120979051): vesicle transport protein SEC22 [K08517]
* STX4 (121008878): syntaxin-4 [K13502]
* VAMP2 (120986546): vesicle-associated membrane protein 2 [K13504]
* VAMP3 (120999030): vesicle-associated membrane protein 3 [K13505]
